One subsystem of EMBL GEMs Citreicella marina DSM 26424, a genome-scale metabolic model of Citreicella marina DSM 26424: 12 reactions and 11 genes.
The model file names no subsystems; reactions are grouped by the subsystem or pathway that their identifiers have in BiGG, VMH, KEGG or MetaCyc, so a group may be only a fragment of its pathway.

1. Allantoinase, EC 3.5.2.5
   Allantoin + H2O -> Allantoate + H+  (cytosol)
   Genes: WP_089845186.1 or WP_089845272.1 or WP_089850099.1

2. Carbamate kinase, EC 2.7.2.2
   ATP + CO2 + Ammonium <-> ADP + Carbamoyl phosphate + 2 H+  (cytosol)
   Genes: WP_089845381.1

3. L-glutamate ferredoxin oxidoreductase, EC 1.4.7.1
   2-Oxoglutarate + L-Glutamine + 2 H+ + 2 Reduced ferredoxin -> 2 L-Glutamate + 2 Oxidized ferredoxin  (cytosol)
   Genes: WP_089850648.1

4. GLYCL 2, EC 2.1.2.10
   CO2 + 5,10-Methylenetetrahydrofolate + NADH + Ammonium -> Glycine + NAD+ + 5,6,7,8-Tetrahydrofolate  (cytosol)
   Genes: WP_089842734.1 or WP_089843038.1

5. Carboxylic acid dissociation
   CO2 + H2O <-> Carbonic acid  (cytosol)
   Genes: VK682_RS00500

6. Nitrate reductase (Menaquinol-8) (periplasm), EC 1.7.99.4
   Menaquinol 8 [cytosol] + Nitrate [periplasm] -> Menaquinone 8 [cytosol] + H2O [periplasm] + Nitrite [periplasm]

7. Nitrite Reductase (Menaquinole-8, periplasm)
   3 Menaquinol 8 [cytosol] + 2 H+ [periplasm] + Nitrite [periplasm] -> 3 Menaquinone 8 [cytosol] + 2 H2O [periplasm] + Ammonium [periplasm]

8. Nitric oxide dioxygenase, EC 1.14.12.17
   NADH + 2 Nitric oxide + 2 O2 -> H+ + NAD+ + 2 Nitrate  (cytosol)
   Genes: WP_089849107.1

9. Ferredoxin-nitrate reductase, EC 1.7.7.2
   2 H+ + Nitrate + 2 Reduced ferredoxin -> H2O + Nitrite + 2 Oxidized ferredoxin  (cytosol)
   Genes: WP_089849160.1

10. Nitrate reductase (Cytochrome c) periplasmic
   4 H+ [cytosol] + Nitrate [cytosol] + 2 Ferrocytochrome C [cytosol] -> H2O [cytosol] + Nitrite [cytosol] + 2 H+ [periplasm] + 2 Ferricytochrome c [cytosol]

11. Nitric oxide dioxygenase, EC 1.14.12.17
   NADPH + 2 Nitric oxide + 2 O2 -> H+ + NADP+ + 2 Nitrate  (cytosol)
   Genes: WP_089849107.1

12. Ureidoglycolate hydrolase, EC 3.5.3.19
   2 H+ + H2O + (-)-Ureidoglycolate -> CO2 + Glyoxylate + 2 Ammonium  (cytosol)
   Genes: WP_089844945.1

Subsystem: Nitrogen metabolism